Organism: Thermotomaculum hydrothermale. Proteins placed by automatic annotation (unreviewed entries).

Member: 6-carboxytetrahydropterin synthase (EC 4.1.2.50). Genes: TTHT_0337 (A0A7R6PE13), TTHT_1983 (A0A7R6PQE3), TTHT_1218 (A0A7R6PU69), TTHT_2233 (A0A7R6PVY6)
  7,8-dihydroneopterin 3'-triphosphate + H2O = 6-carboxy-5,6,7,8-tetrahydropterin + triphosphate + acetaldehyde + 2 H(+) [RHEA:27966]
Member: 7-carboxy-7-deazaguanine synthase (EC 4.3.99.3). Genes: queE (TTHT_2234, A0A7R6Q116)
  6-carboxy-5,6,7,8-tetrahydropterin + H(+) = 7-carboxy-7-carbaguanine + NH4(+) [RHEA:27974]
Member: 7-cyano-7-deazaguanine synthase (EC 6.3.4.20). Genes: queC (TTHT_0217, A0A7R6PP81)
  7-carboxy-7-carbaguanine + NH4(+) + 2 ATP = 7-cyano-7-carbaguanine + 2 AMP + 2 diphosphate + 2 H(+) [RHEA:27982]

Pathway: 7-cyano-7-deazaguanine biosynthesis (purine metabolism) in Thermotomaculum hydrothermale.
